UDP-alpha-D-glucuronate biosynthesis in Psychrobacter piscatorii

Class: Nucleotide-sugar biosynthesis. Proteins placed by automatic annotation (unreviewed entries).

Sub-pathway: UDP-alpha-D-glucuronate from UDP-alpha-D-glucose
Step 1 of 1: UDP-glucose 6-dehydrogenase (EC 1.1.1.22). Genes: AS194_04670 (A0A0T6DTX0)
  UDP-alpha-D-glucose + 2 NAD(+) + H2O = UDP-alpha-D-glucuronate + 2 NADH + 3 H(+) [RHEA:23596]
